A KEGG organism pathway
Organism: Solea senegalensis (Senegalese sole) (Eukaryotes > Animals > Fishes > other Teleostei)
The steps and any description are KEGG's general ones. This genome's genes are matched to them by orthology.

Reaction sequence 1:
Step 1: L-Ornithine <=> L-Glutamate 5-semialdehyde. L-Ornithine + 2-Oxoglutarate <=> L-Glutamate 5-semialdehyde + L-Glutamate (R00667, EC 2.6.1.13). Catalysed by ornithine--oxo-acid transaminase: oat (122759071).
Step 2: L-Glutamate 5-semialdehyde <=> (S)-1-Pyrroline-5-carboxylate. L-Glutamate 5-semialdehyde <=> (S)-1-Pyrroline-5-carboxylate + H2O (R03314). Non-enzymatic.
Step 3: (S)-1-Pyrroline-5-carboxylate <=> L-Proline. L-Proline + NAD+ <=> (S)-1-Pyrroline-5-carboxylate + NADH + H+ (R01248, EC 1.5.1.2). Catalysed by pyrroline-5-carboxylate reductase: pycr1b (122771541), pycr3 (122781208), pycr1a (122784915). Alternatively: L-Proline + NADP+ <=> (S)-1-Pyrroline-5-carboxylate + NADPH + H+ (R01251, EC 1.5.1.2). Catalysed by pyrroline-5-carboxylate reductase: pycr1b, pycr3, pycr1a.
Step 4: L-Proline => (S)-1-Pyrroline-5-carboxylate. L-Proline + Quinone <=> (S)-1-Pyrroline-5-carboxylate + Hydroquinone (R01253, EC 1.5.5.2). Catalysed by proline dehydrogenase: prodha (122758477), prodhb (122769457).

Reaction sequence 2:
Step 1: L-Arginine <=> Guanidinoacetate. L-Arginine + Glycine <=> L-Ornithine + Guanidinoacetate (R00565, EC 2.1.4.1). Catalysed by glycine amidinotransferase: gatm (122771958).
Step 2: Guanidinoacetate => Creatine. S-Adenosyl-L-methionine + Guanidinoacetate <=> S-Adenosyl-L-homocysteine + Creatine (R01883, EC 2.1.1.2). Catalysed by guanidinoacetate N-methyltransferase: gamt (122780964).
Step 3: Creatine => Phosphocreatine. ATP + Creatine <=> ADP + Phosphocreatine (R01881, EC 2.7.3.2). Catalysed by creatine kinase: ckmt2a (122758738), 122768533, 122769009, ckmt1 (122776270), 122779768, ckba (122782785), 122784402; creatine kinase M-type: zgc:172076 (122762304), ckmb (122773749), ckma (122780101).
Step 4: Phosphocreatine => Creatinine. Phosphocreatine <=> Creatinine + Orthophosphate (R07420). Non-enzymatic.

Reaction sequence 3:
Step 1: L-Glutamate => L-Glutamyl 5-phosphate. ATP + L-Glutamate <=> ADP + L-Glutamyl 5-phosphate (R00239, EC 2.7.2.11). Catalysed by delta-1-pyrroline-5-carboxylate synthetase: aldh18a1 (122759234), 122782278.
Step 2: L-Glutamyl 5-phosphate => L-Glutamate 5-semialdehyde. L-Glutamate 5-semialdehyde + Orthophosphate + NADP+ <=> L-Glutamyl 5-phosphate + NADPH + H+ (R03313, EC 1.2.1.41). Catalysed by delta-1-pyrroline-5-carboxylate synthetase: aldh18a1, 122782278.
Step 3: L-Glutamate 5-semialdehyde <=> (S)-1-Pyrroline-5-carboxylate. L-Glutamate 5-semialdehyde <=> (S)-1-Pyrroline-5-carboxylate + H2O (R03314). Non-enzymatic.
Step 4: (S)-1-Pyrroline-5-carboxylate <=> L-Proline. Reaction R01251 (pycr1b, pycr3, pycr1a), as in step 3 of reaction sequence 1.

Reaction sequence 4:
Step 1: L-Arginine => L-Ornithine. L-Arginine + H2O <=> L-Ornithine + Urea (R00551, EC 3.5.3.1). Catalysed by arginase: arg1 (122758819), arg2 (122782915).
Step 2: L-Ornithine => Putrescine. L-Ornithine <=> Putrescine + CO2 (R00670, EC 4.1.1.17). Catalysed by ornithine decarboxylase: 122782548, 122782573, odc1 (122783322).

Reaction sequence 5 (genes listed for only part of it):
Step 1: L-Arginine => Agmatine. Reaction R00566. No gene is listed for this step.
Step 2: Agmatine => Putrescine. Reaction R01157. No gene is listed for this step.
Step 3: New starting compound: S-Adenosyl-L-methionine => S-Adenosylmethioninamine. S-Adenosyl-L-methionine + H+ <=> S-Adenosylmethioninamine + CO2 (R00178, EC 4.1.1.50). Catalysed by S-adenosylmethionine decarboxylase: amd1 (122762206), 122784923.
Step 4: S-Adenosylmethioninamine + Putrescine => Spermidine. S-Adenosylmethioninamine + Putrescine <=> 5'-Methylthioadenosine + Spermidine (R01920, EC 2.5.1.16). Catalysed by spermidine synthase: srm (122777887).

Reaction sequence 6 (genes listed for only part of it):
Step 1: Putrescine => N-Acetylputrescine. Reaction R01156. No gene is listed for this step.
Step 2: N-Acetylputrescine => N4-Acetylaminobutanal. N-Acetylputrescine + H2O + Oxygen <=> N4-Acetylaminobutanal + Ammonia + Hydrogen peroxide (R04025, EC 1.4.3.4). Catalysed by monoamine oxidase: si:ch211-127i16.2 (122758621), maoa (122762694).
Step 3: N4-Acetylaminobutanal => 4-Acetamidobutanoate. N4-Acetylaminobutanal + NAD+ + H2O <=> 4-Acetamidobutanoate + NADH + H+ (R05050, EC 1.2.1.3). Catalysed by aldehyde dehydrogenase (NAD+): 122773688, 122773689, 122774375, aldh3a2b (122779350), aldh16a1 (122784732); aldehyde dehydrogenase family 9 member A1: aldh9a1b (122774348), aldh9a1a.1 (122780333); aldehyde dehydrogenase family 7 member A1: aldh7a1 (122780635).
Step 4: 4-Acetamidobutanoate => 4-Aminobutanoate. Reaction R01987. No gene is listed for this step.

Further reactions:
L-Glutamate 5-semialdehyde => L-Glutamate. L-Glutamate 5-semialdehyde + NADP+ + H2O <=> L-Glutamate + NADPH + H+ (R13148, EC 1.2.1.88). Catalysed by 1-pyrroline-5-carboxylate dehydrogenase: aldh4a1 (122768673).
L-Arginine => N(omega)-Hydroxyarginine. L-Arginine + Oxygen + NADPH + H+ <=> N(omega)-Hydroxyarginine + NADP+ + H2O (R00558, EC 1.14.13.39). Catalysed by nitric-oxide synthase, brain: nos1 (122769681).
N(omega)-Hydroxyarginine => Nitric oxide. NADPH + 2 N(omega)-Hydroxyarginine + 2 Oxygen + H+ <=> NADP+ + 2 Nitric oxide + 2 L-Citrulline + 2 H2O (R00111, EC 1.14.13.39). Catalysed by nitric-oxide synthase, brain: nos1.
4-Guanidinobutanoate <=> 4-Aminobutanoate. 4-Guanidinobutanoate + H2O <=> 4-Aminobutanoate + Urea (R01990, EC 3.5.3.7). Catalysed by taurocyamine/4-guanidinobutanoate/3-guanidinopropanoate hydrolase: agmat (122776714).
4-Aminobutanoate => 4-Guanidinobutanoate. L-Arginine + 4-Aminobutanoate <=> L-Ornithine + 4-Guanidinobutanoate (R01989, EC 2.1.4.1). Catalysed by glycine amidinotransferase: gatm.
4-Aminobutanoate => Homocarnosine. Homocarnosine + H2O <=> 4-Aminobutanoate + L-Histidine (R01992, EC 3.4.13.18). Catalysed by cytosolic nonspecific dipeptidase: cndp2 (122786844).
4-Aminobutyraldehyde => 4-Aminobutanoate. 4-Aminobutyraldehyde + NADP+ + H2O <=> 4-Aminobutanoate + NADPH + H+ (R01986, EC 1.2.1.3). Catalysed by aldehyde dehydrogenase (NAD+): 122773688, 122773689, 122774375, aldh3a2b, aldh16a1; aldehyde dehydrogenase family 9 member A1: aldh9a1b, aldh9a1a.1; aldehyde dehydrogenase family 7 member A1: aldh7a1.
4-Aminobutyraldehyde => 4-Aminobutanoate. 4-Aminobutyraldehyde + NAD+ + H2O <=> 4-Aminobutanoate + NADH + H+ (R02549, EC 1.2.1.3). Catalysed by aldehyde dehydrogenase (NAD+): 122773688, 122773689, 122774375, aldh3a2b, aldh16a1; aldehyde dehydrogenase family 9 member A1: aldh9a1b, aldh9a1a.1; aldehyde dehydrogenase family 7 member A1: aldh7a1.
S-Adenosylmethioninamine + Spermidine => Spermine. S-Adenosylmethioninamine + Spermidine <=> 5'-Methylthioadenosine + Spermine (R02869, EC 2.5.1.22). Catalysed by spermine synthase: sms (122779389).
Spermine => Spermidine. Spermine + Oxygen + H2O <=> Spermidine + 3-Aminopropanal + Hydrogen peroxide (R09076, EC 1.5.3.16). Catalysed by spermine oxidase: smox (122771444).
L-Glutamate 5-semialdehyde => L-Glutamate. L-Glutamate 5-semialdehyde + NAD+ + H2O <=> L-Glutamate + NADH + H+ (R00245, EC 1.2.1.88). Catalysed by 1-pyrroline-5-carboxylate dehydrogenase: aldh4a1.
(S)-1-Pyrroline-5-carboxylate => L-Glutamate. (S)-1-Pyrroline-5-carboxylate + NAD+ + 2 H2O <=> L-Glutamate + NADH + H+ (R00707, EC 1.2.1.88). Catalysed by 1-pyrroline-5-carboxylate dehydrogenase: aldh4a1.
Hydroxyproline => L-1-Pyrroline-3-hydroxy-5-carboxylate. Hydroxyproline + Quinone <=> L-1-Pyrroline-3-hydroxy-5-carboxylate + Hydroquinone (R03295, EC 1.5.5.3). Catalysed by hydroxyproline dehydrogenase: prodh2 (122759684).
L-1-Pyrroline-3-hydroxy-5-carboxylate => Hydroxyproline. Hydroxyproline + NAD+ <=> L-1-Pyrroline-3-hydroxy-5-carboxylate + NADH + H+ (R03291, EC 1.5.1.2). Catalysed by pyrroline-5-carboxylate reductase: pycr1b, pycr3, pycr1a.
L-1-Pyrroline-3-hydroxy-5-carboxylate => Hydroxyproline. Hydroxyproline + NADP+ <=> L-1-Pyrroline-3-hydroxy-5-carboxylate + NADPH + H+ (R03293, EC 1.5.1.2). Catalysed by pyrroline-5-carboxylate reductase: pycr1b, pycr3, pycr1a.
L-4-Hydroxyglutamate semialdehyde => L-erythro-4-Hydroxyglutamate. L-erythro-4-Hydroxyglutamate + NADH + H+ <=> L-4-Hydroxyglutamate semialdehyde + NAD+ + H2O (R05051, EC 1.2.1.88). Catalysed by 1-pyrroline-5-carboxylate dehydrogenase: aldh4a1.
L-erythro-4-Hydroxyglutamate => (4R)-4-Hydroxy-2-oxoglutarate. L-erythro-4-Hydroxyglutamate + 2-Oxoglutarate <=> (4R)-4-Hydroxy-2-oxoglutarate + L-Glutamate (R05052, EC 2.6.1.1). Catalysed by aspartate aminotransferase, cytoplasmic: 122771430, got1 (122781664); aspartate aminotransferase, mitochondrial: 122772839.
(4R)-4-Hydroxy-2-oxoglutarate => Glyoxylate + Pyruvate. (4R)-4-Hydroxy-2-oxoglutarate <=> Pyruvate + Glyoxylate (R00471, EC 4.1.3.16). Catalysed by 4-hydroxy-2-oxoglutarate aldolase: hoga1 (122771614).
L-1-Pyrroline-3-hydroxy-5-carboxylate => L-erythro-4-Hydroxyglutamate. L-1-Pyrroline-3-hydroxy-5-carboxylate + NAD+ + 2 H2O <=> L-erythro-4-Hydroxyglutamate + NADH + H+ (R04444, EC 1.2.1.88). Catalysed by 1-pyrroline-5-carboxylate dehydrogenase: aldh4a1.
L-1-Pyrroline-3-hydroxy-5-carboxylate => L-erythro-4-Hydroxyglutamate. L-1-Pyrroline-3-hydroxy-5-carboxylate + NADP+ + 2 H2O <=> L-erythro-4-Hydroxyglutamate + NADPH + H+ (R04445, EC 1.2.1.88). Catalysed by 1-pyrroline-5-carboxylate dehydrogenase: aldh4a1.
D-Proline => 1-Pyrroline-2-carboxylate. D-Proline + Oxygen <=> 1-Pyrroline-2-carboxylate + Hydrogen peroxide (R02894, EC 1.4.3.3). Catalysed by D-amino-acid oxidase: 122769218.
Peptide => L-Proline. Peptide + H2O <=> L-Proline + Peptide (R00135, EC 3.4.11.5). Catalysed by cytosol aminopeptidase: lap3 (122770504).

The pathway described above: Arginine and proline metabolism - Solea senegalensis (Senegalese sole)
KEGG pathway ssen00330
Class: Metabolism > Amino acid metabolism

Modules complete in this genome:
Polyamine biosynthesis, arginine => ornithine => putrescine (M00134)
Creatine pathway (M00047)
Proline biosynthesis, glutamate => proline (M00015)
Proline degradation, proline => glutamate (M00970)
Proline metabolism (M00972)
